Urea degradation in Acaryochloris marina MBIC11017

Class: Nitrogen metabolism. Proteins placed by automatic annotation (unreviewed entries).

Sub-pathway: CO(2) and NH(3) from urea (urease route)
Step 1 of 1: urease (EC 3.5.1.5). Genes: ureC (AM1_5109, B0C796)
  urea + 2 H2O + H(+) = hydrogencarbonate + 2 NH4(+) [RHEA:20557]
